Pyridoxine 5'-phosphate biosynthesis in Methylocella tundrae

Class: Cofactor biosynthesis. Proteins placed by automatic annotation (unreviewed entries).

Sub-pathway: pyridoxine 5'-phosphate from D-erythrose 4-phosphate
Step 4 of 5: 4-hydroxythreonine-4-phosphate dehydrogenase (EC 1.1.1.262). Genes: pdxA (MPC4_180062, A0A8B6M4D3)
  4-(phosphooxy)-L-threonine + NAD(+) = 3-amino-2-oxopropyl phosphate + CO2 + NADH [RHEA:32275]
Step 5 of 5: pyridoxine 5'-phosphate synthase (EC 2.6.99.2). Genes: pdxJ (MPC4_40092, A0A8B6MAE3)
  3-amino-2-oxopropyl phosphate + 1-deoxy-D-xylulose 5-phosphate = pyridoxine 5'-phosphate + phosphate + 2 H2O + H(+) [RHEA:15265]
